AMP biosynthesis via salvage pathway in Corallococcus sicarius

Class: Purine metabolism. Proteins placed by automatic annotation (unreviewed entries).

Sub-pathway: AMP from ADP
Step 1 of 1: adenylate kinase (EC 2.7.4.3). Genes: adk (D7X12_05475, A0A3A8P3P4)
  AMP + ATP = 2 ADP [RHEA:12973]

Sub-pathway: AMP from adenine
Step 1 of 1: adenine phosphoribosyltransferase (EC 2.4.2.7). Genes: apt (D7X12_22725, A0A3A8N8B8)
  AMP + diphosphate = 5-phospho-alpha-D-ribose 1-diphosphate + adenine [RHEA:16609]
